Guanine degradation in Vibrio tetraodonis subsp. pristinus

Class: Purine metabolism. Proteins placed by automatic annotation (unreviewed entries).

Sub-pathway: xanthine from guanine
Step 1 of 1: guanine deaminase (EC 3.5.4.3). Genes: guaD (GTG28_08510, A0A6L8LT30)
  guanine + H2O + H(+) = xanthine + NH4(+) [RHEA:14665]
